A KEGG organism pathway
Organism: Mycobacterium xenopi (Prokaryotes > Bacteria > Actinomycetota > Mycobacterium)
Projected from a reference pathway through KEGG orthologs, so not all of it need apply to this organism.

## Reaction sequence 1
1) D-Fructose 6-phosphate => D-Glucosamine 6-phosphate. L-Glutamine + D-Fructose 6-phosphate <=> L-Glutamate + D-Glucosamine 6-phosphate (R00768, EC 2.6.1.16). Catalysed by glutamine---fructose-6-phosphate transaminase (isomerizing): glmS (MYXE_38780).
2) D-Glucosamine 6-phosphate <=> alpha-D-Glucosamine 1-phosphate. alpha-D-Glucosamine 1-phosphate <=> D-Glucosamine 6-phosphate (R02060, EC 5.4.2.10). Catalysed by phosphoglucosamine mutase: MYXE_38900, MYXE_38910.
3) alpha-D-Glucosamine 1-phosphate => N-Acetyl-alpha-D-glucosamine 1-phosphate. Acetyl-CoA + alpha-D-Glucosamine 1-phosphate <=> CoA + N-Acetyl-alpha-D-glucosamine 1-phosphate (R05332, EC 2.3.1.157). Catalysed by bifunctional UDP-N-acetylglucosamine pyrophosphorylase / glucosamine-1-phosphate N-acetyltransferase: glmU (MYXE_13200).
4) N-Acetyl-alpha-D-glucosamine 1-phosphate => UDP-N-acetyl-alpha-D-glucosamine. UTP + N-Acetyl-alpha-D-glucosamine 1-phosphate <=> Diphosphate + UDP-N-acetyl-alpha-D-glucosamine (R00416, EC 2.7.7.23). Catalysed by bifunctional UDP-N-acetylglucosamine pyrophosphorylase / glucosamine-1-phosphate N-acetyltransferase: glmU.
5) UDP-N-acetyl-alpha-D-glucosamine => UDP-N-acetyl-3-(1-carboxyvinyl)-D-glucosamine. Phosphoenolpyruvate + UDP-N-acetyl-alpha-D-glucosamine <=> UDP-N-acetyl-3-(1-carboxyvinyl)-D-glucosamine + Orthophosphate (R00660, EC 2.5.1.7). Catalysed by UDP-N-acetylglucosamine 1-carboxyvinyltransferase: murA (MYXE_16410).
6) UDP-N-acetyl-3-(1-carboxyvinyl)-D-glucosamine => UDP-N-acetylmuramate. UDP-N-acetylmuramate + NAD+ <=> UDP-N-acetyl-3-(1-carboxyvinyl)-D-glucosamine + NADH + H+ (R03191, EC 1.3.1.98). Catalysed by UDP-N-acetylmuramate dehydrogenase: murB (MYXE_42920). Alternatively: UDP-N-acetylmuramate + NADP+ <=> UDP-N-acetyl-3-(1-carboxyvinyl)-D-glucosamine + NADPH + H+ (R03192, EC 1.3.1.98). Catalysed by UDP-N-acetylmuramate dehydrogenase: murB.

## Reaction sequence 2
1) D-Fructose 6-phosphate <=> D-Mannose 6-phosphate. D-Mannose 6-phosphate <=> D-Fructose 6-phosphate (R00772, EC 5.3.1.8). Catalysed by mannose-6-phosphate isomerase: manA (MYXE_37030).
2) D-Mannose 6-phosphate <=> D-Mannose 1-phosphate (R01818, EC 5.4.2.8). Catalysed by phosphomannomutase: MYXE_37050, pmmB (MYXE_37790).
3) D-Mannose 1-phosphate <=> GDP-mannose. GTP + D-Mannose 1-phosphate <=> Diphosphate + GDP-mannose (R00885, EC 2.7.7.13). Catalysed by mannose-1-phosphate guanylyltransferase: manB (MYXE_37120).

## Reaction sequence 3
1) alpha-D-Galactose => alpha-D-Galactose 1-phosphate. ATP + alpha-D-Galactose <=> ADP + alpha-D-Galactose 1-phosphate (R01092, EC 2.7.1.6). Catalysed by galactokinase: MYXE_41290.
2) alpha-D-Galactose 1-phosphate <=> UDP-alpha-D-galactose. UDP-glucose + alpha-D-Galactose 1-phosphate <=> D-Glucose 1-phosphate + UDP-alpha-D-galactose (R00955, EC 2.7.7.12). Catalysed by UDPglucose--hexose-1-phosphate uridylyltransferase: galT (MYXE_41300).

## Reaction sequence 4
1) UDP-glucose <=> UDP-alpha-D-galactose (R00291, EC 5.1.3.2). Catalysed by UDP-glucose 4-epimerase: MYXE_33230, galE1 (MYXE_04370), MYXE_42180.
2) UDP-alpha-D-galactose <=> UDP-alpha-D-galactofuranose (R00505, EC 5.4.99.9). Catalysed by UDP-galactopyranose mutase: glf (MYXE_02370).

## Reaction sequence 5 (genes listed for only part of it)
1) alpha-D-Glucose => alpha-D-Glucose 6-phosphate. ATP + alpha-D-Glucose <=> ADP + alpha-D-Glucose 6-phosphate (R01786, EC 2.7.1.2). Catalysed by glucokinase: MYXE_40280. Alternatively: Polyphosphate + alpha-D-Glucose <=> Polyphosphate + alpha-D-Glucose 6-phosphate (R02189, EC 2.7.1.63). Catalysed by polyphosphate glucokinase: ppgK (MYXE_31200).
2) alpha-D-Glucose 6-phosphate <=> D-Glucose 1-phosphate. Reaction R00959. No gene is listed for this step.
3) D-Glucose 1-phosphate <=> UDP-glucose. UTP + D-Glucose 1-phosphate <=> Diphosphate + UDP-glucose (R00289, EC 2.7.7.9). Catalysed by UTP--glucose-1-phosphate uridylyltransferase: galU (MYXE_12810).

## Reaction sequence 6 (genes listed for only part of it)
1) UDP-glucose => UDP-glucuronate. UDP-glucose + H2O + 2 NAD+ <=> UDP-glucuronate + 2 NADH + 2 H+ (R00286, EC 1.1.1.22). Catalysed by UDPglucose 6-dehydrogenase: udgA (MYXE_44950).
2) UDP-glucuronate => UDP-D-xylose. UDP-glucuronate <=> UDP-D-xylose + CO2 (R01384, EC 4.1.1.35). Catalysed by UDP-glucuronate decarboxylase: MYXE_02080.
3) UDP-D-xylose <=> UDP-L-arabinose. Reaction R01473. No gene is listed for this step.

## Further reactions
  N-Acetyl-D-glucosamine 6-phosphate => D-Glucosamine 6-phosphate. N-Acetyl-D-glucosamine 6-phosphate + H2O <=> D-Glucosamine 6-phosphate + Acetate (R02059, EC 3.5.1.25). Catalysed by N-acetylglucosamine-6-phosphate deacetylase: MYXE_38010.
  Chitobiose => N-Acetyl-D-glucosamine. Chitobiose + H2O <=> 2 N-Acetyl-D-glucosamine (R00022, EC 3.2.1.52). Catalysed by beta-N-acetylhexosaminidase: MYXE_46230.
  alpha-D-Glucose 6-phosphate <=> beta-D-Fructose 6-phosphate (R02740, EC 5.3.1.9). Catalysed by glucose-6-phosphate isomerase: pgi (MYXE_12470).
  alpha-D-Glucose 6-phosphate <=> D-Fructose 6-phosphate (R13199, EC 5.3.1.9). Catalysed by glucose-6-phosphate isomerase: pgi.
  D-Glucose 1-phosphate <=> ADP-glucose. ATP + D-Glucose 1-phosphate <=> Diphosphate + ADP-glucose (R00948, EC 2.7.7.27). Catalysed by glucose-1-phosphate adenylyltransferase: glgC (MYXE_15360).
  UDP-L-arabinose <=> UDP-L-arabinofuranose (R09009, EC 5.4.99.9). Catalysed by UDP-galactopyranose mutase: glf.
  D-Fructose => D-Fructose 6-phosphate. ATP + D-Fructose <=> ADP + D-Fructose 6-phosphate (R00760, EC 2.7.1.4). Catalysed by fructokinase: MYXE_12310.

The pathway described above: Amino sugar and nucleotide sugar metabolism - Mycobacterium xenopi
KEGG pathway mxe00520
Class: Metabolism > Glycan biosynthesis and metabolism

## Modules complete in this genome
  UDP-Gal biosynthesis, Gal => UDP-Gal (M00554)
  UDP-GlcNAc biosynthesis, prokaryotes, Fru-6P => UDP-GlcNAc (M00909)
  UDP-MurNAc biosynthesis, Fru-6P => UDP-MurNAc (M00995)
  UDP-Galf biosynthesis, UDP-Glc => UDP-Galf (M01004)
  GDP-Man biosynthesis, Fru-6P => GDP-Man (M01000)
